16bestgem Fragilariopsis cylindrus: D-galactose degradation I (Leloir pathway)
Organism: Fragilariopsis cylindrus
5 reactions and 15 genes.

- β-D-galactopyranose <=> α-D-galactopyranose in the cytosol. D-galactose 1-epimerase, encoded by (FRACYDRAFT_268690) or (FRACYDRAFT_140665).
- α-D-galactopyranose + ATP <=> H+ + α-D-galactose 1-phosphate + ADP in the cytosol. putative galactokinase, encoded by (FRACYDRAFT_291630) or (FRACYDRAFT_188664) or (FRACYDRAFT_264529) or (FRACYDRAFT_260660).
- UDP-α-D-glucose + α-D-galactose 1-phosphate <=> UDP-α-D-galactose + α-D-glucopyranose 1-phosphate in the cytosol. UDPglucose:alpha-D-galactose-1-phosphate uridylyltransferase, encoded by FRACYDRAFT_260660.
- UDP-α-D-glucose <=> UDP-α-D-galactose in the cytosol. putative UDP-glucose-4-epimerase, encoded by (FRACYDRAFT_291631) or (FRACYDRAFT_170931) or (FRACYDRAFT_170931 and FRACYDRAFT_291631) or (FRACYDRAFT_268332).
- α-D-glucopyranose 1-phosphate <=> D-glucopyranose 6-phosphate in the cytosol. putative chloroplast phosphoglucomutase, encoded by (FRACYDRAFT_263231) or (FRACYDRAFT_213392) or (FRACYDRAFT_186177) or (FRACYDRAFT_223740) or (FRACYDRAFT_237597) or (FRACYDRAFT_144910).